Glycine, serine and threonine metabolism - Mycoplasmopsis verecunda
KEGG pathway mver00260
Organism: Mycoplasmopsis verecunda (Prokaryotes > Bacteria > Mycoplasmatota > Mycoplasmopsis)
Derived from the reference map by orthology, which does not show that the pathway is active here.
Class: Metabolism > Amino acid metabolism

[Reactions]
* Glycine <=> L-Serine. 5,10-Methylenetetrahydrofolate + Glycine + H2O <=> Tetrahydrofolate + L-Serine (R00945, EC 2.1.2.1). Catalysed by glycine hydroxymethyltransferase: glyA (SAM46_02040).
* 2-Phospho-D-glycerate <=> 3-Phospho-D-glycerate (R01518, EC 5.4.2.12). Catalysed by 2,3-bisphosphoglycerate-independent phosphoglycerate mutase: gpmI (SAM46_02000).
